L-arabinose degradation via L-ribulose in Micromonospora phaseoli

Class: Carbohydrate degradation. Proteins placed by automatic annotation (unreviewed entries).

Sub-pathway: D-xylulose 5-phosphate from L-arabinose (bacterial route)
Step 1 of 3: L-arabinose isomerase (EC 5.3.1.4). Genes: araA (SAMN05443287_102298, A0A1H6UYP9)
  beta-L-arabinopyranose = L-ribulose [RHEA:14821]
Step 2 of 3: ribulokinase (EC 2.7.1.16). Genes: araB (SAMN05443287_102304, A0A1H6URJ2)
  D-ribulose + ATP = D-ribulose 5-phosphate + ADP + H(+) [RHEA:17601]
  L-ribulose + ATP = L-ribulose 5-phosphate + ADP + H(+) [RHEA:22072]
